Organism: Zea mays
Source: MapMan bin assignment (PLAZA 5.0)

Genes assigned to this bin (7):
LOC100284617, LOC100286322, LOC541664, Zm00001eb092050, Zm00001eb116630, Zm00001eb125110, Zm00001eb267190

MapMan bin: Protein biosynthesis > translation initiation > Pre-Initiation Complex (PIC) module > eIF1 PIC assembly factor activity > assembly factor (eIF1)
Identifier: 17.4.1.1.1
Parent bin: Protein biosynthesis > translation initiation > Pre-Initiation Complex (PIC) module > eIF1 PIC assembly factor activity
